One subsystem of EMBL GEMs Actinoplanes globisporus DSM 43857, a genome-scale metabolic model of Actinoplanes globisporus DSM 43857: 62 reactions and 2 genes.
The model file names no subsystems; reactions are grouped by the subsystem or pathway that their identifiers have in BiGG, VMH, KEGG or MetaCyc, so a group may be only a fragment of its pathway.

reaction | equation | compartment | EC | gene rule | PMID
23cAMP transport via diffusion (extracellular to periplasm) | 2',3'-Cyclic AMP [extracellular space] <=> 2',3'-Cyclic AMP [periplasm] | several | - | - | -
23cCMP transport via diffusion (extracellular to periplasm) | 2',3'-Cyclic CMP [extracellular space] <=> 2',3'-Cyclic CMP [periplasm] | several | - | - | -
23cGMP transport via diffusion (extracellular to periplasm) | 2',3'-Cyclic GMP [extracellular space] <=> 2',3'-Cyclic GMP [periplasm] | several | - | - | -
23cUMP transport via diffusion (extracellular to periplasm) | 2',3'-Cyclic UMP [extracellular space] <=> 2',3'-Cyclic UMP [periplasm] | several | - | - | -
3 hydroxyphenylacetic acid transport via diffusion extracellular to periplasm | 3 Hydroxyphenylacetic acid [extracellular space] <=> 3 Hydroxyphenylacetic acid [periplasm] | several | - | WP_020513149.1 or WP_020514951.1 | -
O-Acetyl-L-serine transport via diffusion (extracellular to periplasm) | O-Acetyl-L-serine [extracellular space] <=> O-Acetyl-L-serine [periplasm] | several | - | - | -
Adenine transport via diffusion (extracellular to periplasm) | Adenine [extracellular space] <=> Adenine [periplasm] | several | - | - | -
Agmatine transport via diffusion (extracellular to periplasm) | Agmatine [extracellular space] <=> Agmatine [periplasm] | several | - | - | -
AMP transport via diffusion (extracellular to periplasm) | AMP [extracellular space] <=> AMP [periplasm] | several | - | - | -
L-ascorbate transport via diffusion (extracellular to periplasm) | L-Ascorbate [extracellular space] <=> L-Ascorbate [periplasm] | several | - | - | -
L-asparagine transport via diffusion (extracellular to periplasm) | L-Asparagine [extracellular space] <=> L-Asparagine [periplasm] | several | - | - | -
Arsenite transport via diffusion (extracellular to periplasm) | Arsenite [extracellular space] <=> Arsenite [periplasm] | several | - | - | -
L-aspartate transport via diffusion (extracellular to periplasm) | L-Aspartate [extracellular space] <=> L-Aspartate [periplasm] | several | - | - | -
Butanesulfonate transport via diffusion (extracellular to periplasm) | Butanesulfonate [extracellular space] <=> Butanesulfonate [periplasm] | several | - | - | -
Citrate transport via diffusion (extracellular to periplasm) | Citrate [extracellular space] <=> Citrate [periplasm] | several | - | - | -
CMP transport via diffusion (extracellular to periplasm) | CMP [extracellular space] <=> CMP [periplasm] | several | - | - | -
Cobalt (Co+2) transport via diffusion (extracellular to periplasm) | Co2+ [extracellular space] <=> Co2+ [periplasm] | several | - | - | -
L-carnitine transport via diffusion (extracellular to periplasm) | L-Carnitine [extracellular space] <=> L-Carnitine [periplasm] | several | - | - | -
Copper (Cu+1) transport via diffusion (extracellular to periplasm) | Cu+ [extracellular space] <=> Cu+ [periplasm] | several | - | - | -
DAMP transport via diffusion (extracellular to periplasm) | DAMP [extracellular space] <=> DAMP [periplasm] | several | - | - | -
D-arabinose transport via diffusion (extracellular to periplasm) | D Arabinose [extracellular space] <=> D Arabinose [periplasm] | several | - | WP_020513149.1 or WP_020514951.1 | -
Decanoate transport via diffusion (extracellular to periplasm) | Decanoate (n-C10:0) [extracellular space] <=> Decanoate (n-C10:0) [periplasm] | several | - | - | -
DCMP transport via diffusion (extracellular to periplasm) | DCMP [extracellular space] <=> DCMP [periplasm] | several | - | - | -
DGMP transport via diffusion (extracellular to periplasm) | DGMP [extracellular space] <=> DGMP [periplasm] | several | - | - | -
Deoxyguanosine transport via diffusion (extracellular to periplasm) | Deoxyguanosine [extracellular space] <=> Deoxyguanosine [periplasm] | several | - | - | -
D-lactate transport via diffusion (extracellular to periplasm) | D-Lactate [extracellular space] <=> D-Lactate [periplasm] | several | - | - | -
DTMP transport via diffusion (extracellular to periplasm) | DTMP [extracellular space] <=> DTMP [periplasm] | several | - | - | -
Ethanesulfonate transport via diffusion (extracellular to periplasm) | Ethanesulfonate [extracellular space] <=> Ethanesulfonate [periplasm] | several | - | - | -
L-galactonate transport via diffusion (extracellular to periplasm) | L-Galactonate [extracellular space] <=> L-Galactonate [periplasm] | several | - | - | -
L-glutamine transport via diffusion (extracellular to periplasm) | L-Glutamine [extracellular space] <=> L-Glutamine [periplasm] | several | - | - | -
Glycine betaine transport via diffusion (extracellular to periplasm) | Glycine betaine [extracellular space] <=> Glycine betaine [periplasm] | several | - | - | -
GMP transport via diffusion (extracellular to periplasm) | GMP [extracellular space] <=> GMP [periplasm] | several | - | - | -
Guanosine transport via diffusion (extracellular to periplasm) | Guanosine [extracellular space] <=> Guanosine [periplasm] | several | - | - | -
H2O transport via diffusion (extracellular to periplasm) | H2O [extracellular space] <=> H2O [periplasm] | several | - | none (spontaneous) | -
L-histidine transport via diffusion (extracellular to periplasm) | L-Histidine [extracellular space] <=> L-Histidine [periplasm] | several | - | - | -
Citrate transport via diffusion extracellular to periplasm | Isocitrate [extracellular space] <=> Isocitrate [periplasm] | several | - | WP_020513149.1 | -
L-isoleucine transport via diffusion (extracellular to periplasm) | L-Isoleucine [extracellular space] <=> L-Isoleucine [periplasm] | several | - | - | -
IMP transport via diffusion (extracellular to periplasm) | IMP [extracellular space] <=> IMP [periplasm] | several | - | - | -
Isethionate transport via diffusion (extracellular to periplasm) | Isethionic acid [extracellular space] <=> Isethionic acid [periplasm] | several | - | - | -
L-lactate transport via diffusion (extracellular to periplasm) | L-Lactate [extracellular space] <=> L-Lactate [periplasm] | several | - | - | -
Magnesium (Mg+2) transport via diffusion (extracellular to periplasm) | Magnesium [extracellular space] <=> Magnesium [periplasm] | several | - | - | -
Ammonia transport via diffusion (extracellular to periplasm) | Ammonium [extracellular space] <=> Ammonium [periplasm] | several | - | none (spontaneous) | -
Nickel transport via diffusion (extracellular to periplasm) | Nickel [extracellular space] <=> Nickel [periplasm] | several | - | - | -
Oxaloacetate transport via diffusion extracellular to periplasm | Oxaloacetate [extracellular space] <=> Oxaloacetate [periplasm] | several | 5.3.2.2 | WP_020513149.1 | -
Octanoate transport via diffusion (extracellular to periplasm) | Octanoate (n-C8:0) [extracellular space] <=> Octanoate (n-C8:0) [periplasm] | several | - | - | -
Propionate transport via diffusion | Propionate (n-C3:0) [extracellular space] <=> Propionate (n-C3:0) [periplasm] | several | - | - | -
L-Prolinylglycine transport via diffusion (extracellular to periplasm) | L-Prolinylglycine [extracellular space] <=> L-Prolinylglycine [periplasm] | several | - | - | -
Ribose transport via diffusion (extracellular to periplasm) | D-Ribose [extracellular space] <=> D-Ribose [periplasm] | several | - | - | -
Salicin transport transport via diffusion extracellular to periplasm | Salicin [extracellular space] <=> Salicin [periplasm] | several | - | WP_020513149.1 or WP_020514951.1 | -
Shikimate transport via diffusion (extracellular to periplasm) | Shikimate [extracellular space] <=> Shikimate [periplasm] | several | - | - | -
Sulfate transport via diffusion (extracellular to periplasm) | Sulfate [extracellular space] <=> Sulfate [periplasm] | several | - | - | -
Spermidine transport via diffusion (extracellular to periplasm) | Spermidine [extracellular space] <=> Spermidine [periplasm] | several | - | - | -
Sucrose transport transport via diffusion (extracellular to periplasm) | Sucrose [extracellular space] <=> Sucrose [periplasm] | several | - | - | -
Sulfoaceate transport via diffusion (extracellular to periplasm) | Sulfoacetate [extracellular space] <=> Sulfoacetate [periplasm] | several | - | - | -
D-tartrate transport via diffusion (extracellular to periplasm) | D-tartrate [extracellular space] <=> D-tartrate [periplasm] | several | - | - | -
Tetrathionate transport via diffusion extracellular to periplasm | Tetrathionate [extracellular space] <=> Tetrathionate [periplasm] | several | - | WP_020513149.1 | -
Thymidine transport via diffusion (extracellular to periplasm) | Thymidine [extracellular space] <=> Thymidine [periplasm] | several | - | - | -
Thiosulfate transport via diffusion (extracellular to periplasm) | Thiosulfate [extracellular space] <=> Thiosulfate [periplasm] | several | - | - | -
UMP transport via diffusion (extracellular to periplasm) | UMP [extracellular space] <=> UMP [periplasm] | several | - | - | -
L-valine transport via diffusion (extracellular to periplasm) | L-Valine [extracellular space] <=> L-Valine [periplasm] | several | - | - | -
XMP transport via diffusion (extracellular to periplasm) | Xanthosine 5'-phosphate [extracellular space] <=> Xanthosine 5'-phosphate [periplasm] | several | - | - | -
Xanthosine transport via diffusion (extracellular to periplasm) | Xanthosine [extracellular space] <=> Xanthosine [periplasm] | several | - | - | -

Subsystem: Transport, Outer Membrane Porin